Organism: Corynebacterium frankenforstense DSM 45800. Proteins placed by automatic annotation (unreviewed entries).

Sub-pathway: 5-phospho-alpha-D-ribose 1-diphosphate from D-ribose 5-phosphate (route I)
Step 1 of 1: ribose-phosphate diphosphokinase (EC 2.7.6.1). Genes: prs (CFRA_03870, A0A1L7CRU6)
  D-ribose 5-phosphate + ATP = 5-phospho-alpha-D-ribose 1-diphosphate + AMP + H(+) [RHEA:15609]

Pathway: 5-phospho-alpha-D-ribose 1-diphosphate biosynthesis (metabolic intermediate biosynthesis) in Corynebacterium frankenforstense DSM 45800.
